# Arginine biosynthesis - Actinia tenebrosa (Australian red waratah sea anemone)
KEGG pathway aten00220
Organism: Actinia tenebrosa (Australian red waratah sea anemone) (Eukaryotes > Animals > other Eumetazoa > Cnidarians)
The steps and any description are KEGG's general ones. This genome's genes are matched to them by orthology.
Class: Metabolism > Amino acid metabolism

[Urea cycle (module M00029, complete in this genome)]
1) Ammonia => Carbamoyl phosphate. 2 ATP + Ammonia + CO2 + H2O <=> 2 ADP + Orthophosphate + Carbamoyl phosphate (R00149, EC 6.3.4.16). Catalysed by carbamoyl-phosphate synthase (ammonia): 116288266.
2) Carbamoyl phosphate + L-Ornithine => L-Citrulline. Carbamoyl phosphate + L-Ornithine <=> Orthophosphate + L-Citrulline (R01398, EC 2.1.3.3). Catalysed by ornithine carbamoyltransferase: 116304249.
3) L-Citrulline + L-Aspartate => N-(L-Arginino)succinate. ATP + L-Citrulline + L-Aspartate <=> AMP + Diphosphate + N-(L-Arginino)succinate (R01954, EC 6.3.4.5). Catalysed by argininosuccinate synthase: 116307086.
4) N-(L-Arginino)succinate => L-Arginine + Fumarate. N-(L-Arginino)succinate <=> Fumarate + L-Arginine (R01086, EC 4.3.2.1). Catalysed by argininosuccinate lyase: 116299954.
5) L-Arginine => L-Ornithine + Urea. L-Arginine + H2O <=> L-Ornithine + Urea (R00551, EC 3.5.3.1). Catalysed by arginase: 116306360.

[Ornithine-ammonia cycle (module M00978, partly present)]
1) Ammonia => L-Glutamine. ATP + L-Glutamate + Ammonia <=> ADP + Orthophosphate + L-Glutamine (R00253, EC 6.3.1.2). Catalysed by glutamine synthetase: 116301296.
2) L-Glutamine => Carbamoyl phosphate. 2 ATP + L-Glutamine + HCO3- + H2O <=> 2 ADP + Orthophosphate + L-Glutamate + Carbamoyl phosphate (R00575, EC 6.3.5.5). Catalysed by carbamoyl-phosphate synthase / aspartate carbamoyltransferase / dihydroorotase: 116308028.
3) Carbamoyl phosphate => L-Citrulline. Reaction R01398 (116304249), as in step 2 of module M00029.
4) L-Citrulline => N-(L-Arginino)succinate. Reaction R01954 (116307086), as in step 3 of module M00029.
5) N-(L-Arginino)succinate => L-Arginine. Reaction R01086 (116299954), as in step 4 of module M00029.
6) L-Arginine => CO2 + Ammonia. Reaction R13308. No gene is listed for this step.

[Further reactions]
- L-Glutamate => N-Acetyl-L-glutamate. Acetyl-CoA + L-Glutamate <=> CoA + N-Acetyl-L-glutamate (R00259, EC 2.3.1.1). Catalysed by N-acetylglutamate synthase: 116298003.
- N-Acetyl-L-glutamate 5-semialdehyde => N-Acetylornithine. N-Acetylornithine + 2-Oxoglutarate <=> N-Acetyl-L-glutamate 5-semialdehyde + L-Glutamate (R02283, EC 2.6.1.11). Catalysed by acetylornithine aminotransferase: 116286587.
- L-Glutamate <=> Ammonia. L-Glutamate + NAD+ + H2O <=> 2-Oxoglutarate + Ammonia + NADH + H+ (R00243, EC 1.4.1.3). Catalysed by glutamate dehydrogenase (NAD(P)+): 116298534.
- L-Glutamate <=> Ammonia. L-Glutamate + NADP+ + H2O <=> 2-Oxoglutarate + Ammonia + NADPH + H+ (R00248, EC 1.4.1.3, 1.4.1.4). Catalysed by glutamate dehydrogenase (NAD(P)+): 116298534; glutamate dehydrogenase (NADP+): 116301251, 116302216.
- L-Arginine <=> L-Citrulline. 2 L-Arginine + 4 Oxygen + 3 NADPH + 3 H+ <=> 2 Nitric oxide + 2 L-Citrulline + 3 NADP+ + 4 H2O (R00557, EC 1.14.13.39). Catalysed by nitric-oxide synthase, brain: 116290507, 116290867.
- L-Glutamine => Ammonia. L-Glutamine + H2O <=> L-Glutamate + Ammonia (R00256, EC 6.3.5.5). Catalysed by carbamoyl-phosphate synthase / aspartate carbamoyltransferase / dihydroorotase: 116308028.
- Urea <=> Urea-1-carboxylate. ATP + Urea + HCO3- <=> ADP + Orthophosphate + Urea-1-carboxylate (R00774, EC 6.3.4.6). Catalysed by urea/guanidine carboxylase: 116302264.
- 2-Oxoglutarate => L-Glutamate. L-Alanine + 2-Oxoglutarate <=> Pyruvate + L-Glutamate (R00258, EC 2.6.1.2). Catalysed by alanine transaminase: 116298070, 116300404.
- 2-Oxoglutarate => L-Glutamate. L-Aspartate + 2-Oxoglutarate <=> Oxaloacetate + L-Glutamate (R00355, EC 2.6.1.1). Catalysed by aspartate aminotransferase, cytoplasmic: 116291719; aspartate aminotransferase, mitochondrial: 116288528.

[Modules complete in this genome]
- Urea cycle (M00029)
- Arginine biosynthesis, ornithine => arginine (M00844)
